A KEGG organism pathway
Organism: Salipiger profundus (Prokaryotes > Bacteria > Alphaproteobacteria > Salipiger)
Genes are placed on KEGG's reference pathway by orthology. The organism may not use every step.

Reaction sequence 1:
1. Pyruvate => (S)-2-Acetolactate. (S)-2-Acetolactate + CO2 <=> 2 Pyruvate (R00226, EC 2.2.1.6). Catalysed by acetolactate synthase I/II/III large subunit: Ga0080559_TMP1226, Ga0080559_TMP317, Ga0080559_TMP3431, Ga0080559_TMP755, Ga0080559_TMP845; acetolactate synthase I/III small subunit: Ga0080559_TMP3430.
2. (S)-2-Acetolactate <=> 3-Hydroxy-3-methyl-2-oxobutanoic acid (R05071, EC 1.1.1.86). Catalysed by ketol-acid reductoisomerase: Ga0080559_TMP2969.
3. 3-Hydroxy-3-methyl-2-oxobutanoic acid <=> (R)-2,3-Dihydroxy-3-methylbutanoate. (R)-2,3-Dihydroxy-3-methylbutanoate + NADP+ <=> 3-Hydroxy-3-methyl-2-oxobutanoic acid + NADPH + H+ (R04440, EC 1.1.1.86). Catalysed by ketol-acid reductoisomerase: Ga0080559_TMP2969.
* Alternative to steps 2-3: (S)-2-Acetolactate => (R)-2,3-Dihydroxy-3-methylbutanoate. (R)-2,3-Dihydroxy-3-methylbutanoate + NADP+ <=> (S)-2-Acetolactate + NADPH + H+ (R04439, EC 1.1.1.86). Catalysed by ketol-acid reductoisomerase: Ga0080559_TMP2969.
4. (R)-2,3-Dihydroxy-3-methylbutanoate => 3-Methyl-2-oxobutanoic acid. (R)-2,3-Dihydroxy-3-methylbutanoate <=> 3-Methyl-2-oxobutanoic acid + H2O (R04441, EC 4.2.1.9). Catalysed by dihydroxy-acid dehydratase: Ga0080559_TMP1543.
5. 3-Methyl-2-oxobutanoic acid => L-Valine. L-Valine + 2-Oxoglutarate <=> 3-Methyl-2-oxobutanoic acid + L-Glutamate (R01214, EC 2.6.1.42). Catalysed by branched-chain amino acid aminotransferase: Ga0080559_TMP1166, Ga0080559_TMP1410, Ga0080559_TMP1913, Ga0080559_TMP4633.
6. New starting compound: 2-Oxobutanoate => (S)-2-Aceto-2-hydroxybutanoate. Pyruvate + 2-Oxobutanoate <=> (S)-2-Aceto-2-hydroxybutanoate + CO2 (R08648, EC 2.2.1.6). Catalysed by acetolactate synthase I/II/III large subunit: Ga0080559_TMP1226, Ga0080559_TMP317, Ga0080559_TMP3431, Ga0080559_TMP755, Ga0080559_TMP845; acetolactate synthase I/III small subunit: Ga0080559_TMP3430.
7. (S)-2-Aceto-2-hydroxybutanoate <=> (R)-3-Hydroxy-3-methyl-2-oxopentanoate (R05069, EC 1.1.1.86). Catalysed by ketol-acid reductoisomerase: Ga0080559_TMP2969.
8. (R)-3-Hydroxy-3-methyl-2-oxopentanoate <=> (R)-2,3-Dihydroxy-3-methylpentanoate. (R)-2,3-Dihydroxy-3-methylpentanoate + NADP+ <=> (R)-3-Hydroxy-3-methyl-2-oxopentanoate + NADPH + H+ (R05068, EC 1.1.1.86). Catalysed by ketol-acid reductoisomerase: Ga0080559_TMP2969.
9. (R)-2,3-Dihydroxy-3-methylpentanoate => (S)-3-Methyl-2-oxopentanoic acid. (R)-2,3-Dihydroxy-3-methylpentanoate <=> (S)-3-Methyl-2-oxopentanoic acid + H2O (R05070, EC 4.2.1.9). Catalysed by dihydroxy-acid dehydratase: Ga0080559_TMP1543.
10. (S)-3-Methyl-2-oxopentanoic acid => L-Isoleucine. L-Isoleucine + 2-Oxoglutarate <=> (S)-3-Methyl-2-oxopentanoic acid + L-Glutamate (R02199, EC 2.6.1.42). Catalysed by branched-chain amino acid aminotransferase: Ga0080559_TMP1166, Ga0080559_TMP1410, Ga0080559_TMP1913, Ga0080559_TMP4633.

Reaction sequence 2:
1. 3-Methyl-2-oxobutanoic acid + Acetyl-CoA => alpha-Isopropylmalate. alpha-Isopropylmalate + CoA <=> Acetyl-CoA + 3-Methyl-2-oxobutanoic acid + H2O (R01213, EC 2.3.3.13). Catalysed by 2-isopropylmalate synthase: Ga0080559_TMP1982, Ga0080559_TMP3496.
2. alpha-Isopropylmalate <=> (2R,3S)-3-Isopropylmalate. alpha-Isopropylmalate <=> 2-Isopropylmaleate + H2O (R03968, EC 4.2.1.33). Catalysed by 3-isopropylmalate/(R)-2-methylmalate dehydratase large subunit: Ga0080559_TMP1273; 3-isopropylmalate/(R)-2-methylmalate dehydratase small subunit: Ga0080559_TMP1271. Then: (2R,3S)-3-Isopropylmalate <=> 2-Isopropylmaleate + H2O (R04001, EC 4.2.1.33). Catalysed by 3-isopropylmalate/(R)-2-methylmalate dehydratase large subunit: Ga0080559_TMP1273; 3-isopropylmalate/(R)-2-methylmalate dehydratase small subunit: Ga0080559_TMP1271.
3. (2R,3S)-3-Isopropylmalate => 4-Methyl-2-oxopentanoate. (2R,3S)-3-Isopropylmalate + NAD+ <=> (2S)-2-Isopropyl-3-oxosuccinate + NADH + H+ (R04426, EC 1.1.1.85). Catalysed by 3-isopropylmalate dehydrogenase: Ga0080559_TMP1266. Then: 4-Methyl-2-oxopentanoate + CO2 <=> (2S)-2-Isopropyl-3-oxosuccinate (R01652). Non-enzymatic.

Reaction sequence 3 (genes listed for only part of it):
1. Pyruvate => (R)-2-Methylmalate. Reaction R07399. No gene is listed for this step.
2. (R)-2-Methylmalate => 2-Methylmaleate. (R)-2-Methylmalate <=> 2-Methylmaleate + H2O (R03896, EC 4.2.1.35). Catalysed by 3-isopropylmalate/(R)-2-methylmalate dehydratase large subunit: Ga0080559_TMP1273; 3-isopropylmalate/(R)-2-methylmalate dehydratase small subunit: Ga0080559_TMP1271.
3. 2-Methylmaleate => D-erythro-3-Methylmalate. 2-Methylmaleate + H2O <=> D-erythro-3-Methylmalate (R03898, EC 4.2.1.35). Catalysed by 3-isopropylmalate/(R)-2-methylmalate dehydratase large subunit: Ga0080559_TMP1273; 3-isopropylmalate/(R)-2-methylmalate dehydratase small subunit: Ga0080559_TMP1271.
4. D-erythro-3-Methylmalate => 2-Oxobutanoate. 2-Oxobutanoate + CO2 + NADH + H+ <=> D-erythro-3-Methylmalate + NAD+ (R00994, EC 1.1.1.85). Catalysed by 3-isopropylmalate dehydrogenase: Ga0080559_TMP1266.

Further reactions:
* L-Threonine => 2-Oxobutanoate. L-Threonine <=> 2-Oxobutanoate + Ammonia (R00996, EC 4.3.1.19). Catalysed by threonine dehydratase: Ga0080559_TMP1919, Ga0080559_TMP2172, Ga0080559_TMP2683.
* L-Leucine <=> 4-Methyl-2-oxopentanoate. L-Leucine + 2-Oxoglutarate <=> 4-Methyl-2-oxopentanoate + L-Glutamate (R01090, EC 2.6.1.42). Catalysed by branched-chain amino acid aminotransferase: Ga0080559_TMP1166, Ga0080559_TMP1410, Ga0080559_TMP1913, Ga0080559_TMP4633.

This pathway is Valine, leucine and isoleucine biosynthesis - Salipiger profundus.
KEGG pathway tpro00290
Class: Metabolism > Amino acid metabolism

Modules complete in this genome:
* Valine/isoleucine biosynthesis, pyruvate => valine / 2-oxobutanoate => isoleucine (M00019)
* Isoleucine biosynthesis, threonine => 2-oxobutanoate => isoleucine (M00570)
* Leucine biosynthesis, 2-oxoisovalerate => 2-oxoisocaproate (M00432)
